A KEGG organism pathway
Organism: Sinorhizobium meliloti GR4 (Prokaryotes > Bacteria > Alphaproteobacteria > Sinorhizobium)
Projected from a reference pathway through KEGG orthologs, so not all of it need apply to this organism.

[Genes]
- C770_GR4pD0752: N-acetyl-beta-hexosaminidase [K12373; EC 3.2.1.52]
- C770_GR4Chr1979: Beta-galactosidase/beta-glucuronidase [K01192; EC 3.2.1.25]
- C770_GR4pD1269: hypothetical protein [K13444; EC 1.8.3.7]

This pathway is Lysosome - Sinorhizobium meliloti GR4.
KEGG pathway smeg04142
Class: Cellular Processes > Transport and catabolism
